# Terpenoid backbone biosynthesis - Monosiga brevicollis
KEGG pathway mbr00900
Organism: Monosiga brevicollis (Eukaryotes > Protists > other Opisthokonta > Choanoflagellates)
Genes are placed on KEGG's reference pathway by orthology. The organism may not use every step.
Class: Metabolism > Metabolism of terpenoids and polyketides

Terpenoids, also known as isoprenoids, are a large class of natural products consisting of isoprene (C5) units. There are two biosynthetic pathways, the mevalonate pathway and the non-mevalonate pathway or the MEP/DOXP pathway, for the terpenoid building blocks: isopentenyl diphosphate (IPP) and dimethylallyl diphosphate (DMAPP). The action of prenyltransferases then generates higher-order building blocks: geranyl diphosphate (GPP), farsenyl diphosphate (FPP), and geranylgeranyl diphosphate (GGPP), which are the precursors of monoterpenoids (C10), sesquiterpenoids (C15), and diterpenoids (C20), respectively. Condensation of these building blocks gives rise to the precursors of sterols (C30) and carotenoids (C40). The MEP/DOXP pathway is absent in higher animals and fungi, but in green plants the MEP/DOXP and mevalonate pathways co-exist in separate cellular compartments. The MEP/DOXP pathway, operating in the plastids, is responsible for the formation of essential oil monoterpenes and linalyl acetate, some sesquiterpenes, diterpenes, and carotenoids and phytol. The mevalonate pathway, operating in the cytosol, gives rise to triterpenes, sterols, and most sesquiterpenes.

C10-C20 isoprenoid biosynthesis, non-plant eukaryotes (module M00367, complete in this genome):
(1) Dimethylallyl diphosphate + Isopentenyl diphosphate => Geranyl diphosphate. Dimethylallyl diphosphate + Isopentenyl diphosphate <=> Diphosphate + Geranyl diphosphate (R01658, EC 2.5.1.1). Catalysed by farnesyl diphosphate synthase: MONBRDRAFT_6210; geranylgeranyl diphosphate synthase, type III: MONBRDRAFT_35977, MONBRDRAFT_15620.
(2) Geranyl diphosphate + Isopentenyl diphosphate => trans,trans-Farnesyl diphosphate. Geranyl diphosphate + Isopentenyl diphosphate <=> Diphosphate + trans,trans-Farnesyl diphosphate (R02003, EC 2.5.1.10). Catalysed by farnesyl diphosphate synthase: MONBRDRAFT_6210; geranylgeranyl diphosphate synthase, type III: MONBRDRAFT_35977, MONBRDRAFT_15620.
(3) trans,trans-Farnesyl diphosphate + Isopentenyl diphosphate => Geranylgeranyl diphosphate. trans,trans-Farnesyl diphosphate + Isopentenyl diphosphate <=> Diphosphate + Geranylgeranyl diphosphate (R02061, EC 2.5.1.29). Catalysed by geranylgeranyl diphosphate synthase, type III: MONBRDRAFT_35977, MONBRDRAFT_15620.

C5 isoprenoid biosynthesis, mevalonate pathway (module M00095, partly present):
(1) Acetyl-CoA <=> Acetoacetyl-CoA. 2 Acetyl-CoA <=> CoA + Acetoacetyl-CoA (R00238, EC 2.3.1.9). Catalysed by acetyl-CoA C-acetyltransferase: MONBRDRAFT_32674.
(2) Acetoacetyl-CoA + Acetyl-CoA => (S)-3-Hydroxy-3-methylglutaryl-CoA. (S)-3-Hydroxy-3-methylglutaryl-CoA + CoA <=> Acetyl-CoA + H2O + Acetoacetyl-CoA (R01978, EC 2.3.3.10). Catalysed by hydroxymethylglutaryl-CoA synthase: MONBRDRAFT_11388.
(3) (S)-3-Hydroxy-3-methylglutaryl-CoA => (R)-Mevalonate. (R)-Mevalonate + CoA + 2 NADP+ <=> (S)-3-Hydroxy-3-methylglutaryl-CoA + 2 NADPH + 2 H+ (R02082, EC 1.1.1.34). Catalysed by hydroxymethylglutaryl-CoA reductase (NADPH): MONBRDRAFT_32700.
(4) (R)-Mevalonate => (R)-5-Phosphomevalonate. Reaction R02245. No gene is listed for this step.
(5) (R)-5-Phosphomevalonate => (R)-5-Diphosphomevalonate. ATP + (R)-5-Phosphomevalonate <=> ADP + (R)-5-Diphosphomevalonate (R03245, EC 2.7.4.2). Catalysed by phosphomevalonate kinase: MONBRDRAFT_27803.
(6) (R)-5-Diphosphomevalonate => Isopentenyl diphosphate. ATP + (R)-5-Diphosphomevalonate <=> ADP + Orthophosphate + Isopentenyl diphosphate + CO2 (R01121, EC 4.1.1.33). Catalysed by diphosphomevalonate decarboxylase: MONBRDRAFT_26828.
(7) Isopentenyl diphosphate <=> Dimethylallyl diphosphate (R01123, EC 5.3.3.2). Catalysed by isopentenyl-diphosphate Delta-isomerase: MONBRDRAFT_34433.

Further reactions:
  trans,trans-Farnesyl diphosphate => ditrans,polycis-Polyprenyl diphosphate. trans,trans-Farnesyl diphosphate + n Isopentenyl diphosphate <=> ditrans,polycis-Polyprenyl diphosphate + n Diphosphate (R05556, EC 2.5.1.87). Catalysed by ditrans,polycis-polyprenyl diphosphate synthase: MONBRDRAFT_33829.
  trans,trans-Farnesyl diphosphate => S-Farnesyl protein. trans,trans-Farnesyl diphosphate + Protein-cysteine <=> S-Farnesyl protein + Diphosphate (R09844, EC 2.5.1.58). Catalysed by protein farnesyltransferase subunit beta: MONBRDRAFT_33884; protein farnesyltransferase/geranylgeranyltransferase type-1 subunit alpha: MONBRDRAFT_29023.
  S-Farnesyl protein => Protein C-terminal S-farnesyl-L-cysteine. S-Farnesyl protein + H2O <=> Protein C-terminal S-farnesyl-L-cysteine + Peptide (R09845, EC 3.4.24.84). Catalysed by STE24 endopeptidase: MONBRDRAFT_15863.
  Protein C-terminal S-farnesyl-L-cysteine => Protein C-terminal S-farnesyl-L-cysteine methyl ester. S-Adenosyl-L-methionine + Protein C-terminal S-farnesyl-L-cysteine <=> S-Adenosyl-L-homocysteine + Protein C-terminal S-farnesyl-L-cysteine methyl ester (R04496, EC 2.1.1.100). Catalysed by protein-S-isoprenylcysteine O-methyltransferase: MONBRDRAFT_7483.
  Farnesylcysteine => 2-trans,6-trans-Farnesal. Farnesylcysteine + Oxygen + H2O <=> 2-trans,6-trans-Farnesal + L-Cysteine + Hydrogen peroxide (R09562, EC 1.8.3.5, 1.8.3.6). Catalysed by prenylcysteine oxidase / farnesylcysteine lyase: MONBRDRAFT_26319.

Modules complete in this genome:
  C10-C20 isoprenoid biosynthesis, non-plant eukaryotes (M00367)
